Clusters of the STRING functional association network
Organism: Arabidopsis thaliana

Mixed, incl. Methyltransferase type 11, and CCT motif: F1C12.80, T32F6.17, T20D16.21, Q3ECB7_ARATH, F14C21.30, F10M23.70
Mixed, incl. PQ-loop repeat, and Wax synthase, Magnoliopsida: MAF19.12, F1C12.1, F18G18.30, AT7, T4C9.60
Mixed, incl. Domain of unknown function DUF4283, and F-box associated: T19K24.4, T1N24.107, Q8S8L1_ARATH, MJG14.2, T10F5.5
Mostly uncharacterized, incl. Homeobox-leucine zipper protein GLABRA2/ANL2/PDF2/ATML1-like, and Transcription factor, MADS-box: F24B9.22, T7P1.22, B3H692_ARATH, Dl4430c, F2D10.22, F8A12.22, MDK4.17, MTG10.14, T8O5.100, F27F23.20, F6I18.120, PHE1, AGL23, T13D8.27, T28K15.15, T2P4.13, VIL3, Q5Q0C6_ARATH, AGL79, AGL36, K18P6.2, DME, BHLH69, FH5, SUVH7, T12I7.8, HDG9, AGL96, MPL12.8, HDG6, ORTH3, Q9LJL8_ARATH, AGL28, MXC7.9, MPC, F15A17.50, FBL21, SKIP30, F28O9.100, T22E16.10, HDG10, F25C20.2, T3A5.100, BGAL12, T8O18.3, F1O11.19, MYB3R2, F13M14.12, F6D8.32, XTH2, ADM, F13F21.27, HDG3
Mostly uncharacterized, incl. Homeobox-leucine zipper protein GLABRA2/ANL2/PDF2/ATML1-like, and Seed morphogenesis: F24B9.22, T7P1.22, B3H692_ARATH, F2D10.22, F8A12.22, MDK4.17, MTG10.14, F27F23.20, F6I18.120, PHE1, AGL23, T13D8.27, T28K15.15, T2P4.13, Q5Q0C6_ARATH, AGL36, DME, BHLH69, FH5, SUVH7, T12I7.8, HDG9, AGL96, MPL12.8, HDG6, ORTH3, AGL28, MXC7.9, MPC, F15A17.50, FBL21, SKIP30, F28O9.100, HDG10, F25C20.2, T3A5.100, T8O18.3, F1O11.19, MYB3R2, F13M14.12, F6D8.32, ADM, F13F21.27, HDG3
Mostly uncharacterized, incl. Homeobox-leucine zipper protein GLABRA2/ANL2/PDF2/ATML1-like, and Seed morphogenesis: F24B9.22, T7P1.22, F2D10.22, F8A12.22, MDK4.17, MTG10.14, F27F23.20, PHE1, AGL23, T13D8.27, T28K15.15, T2P4.13, Q5Q0C6_ARATH, AGL36, DME, FH5, SUVH7, T12I7.8, HDG9, AGL96, MPL12.8, HDG6, ORTH3, AGL28, MXC7.9, MPC, F15A17.50, FBL21, F28O9.100, HDG10, F25C20.2, T3A5.100, T8O18.3, F1O11.19, F13M14.12, F6D8.32, ADM, F13F21.27, HDG3
Mostly uncharacterized, incl. Regulation of genetic imprinting, and SAD/SRA domain: F24B9.22, T7P1.22, F2D10.22, F8A12.22, MDK4.17, F27F23.20, AGL23, T13D8.27, T28K15.15, Q5Q0C6_ARATH, AGL36, T12I7.8, AGL96, MPL12.8, ORTH3, AGL28, MXC7.9, F15A17.50, FBL21, F28O9.100, HDG10, F25C20.2, T3A5.100, F1O11.19, F13M14.12, F6D8.32, ADM, F13F21.27
Mostly uncharacterized, incl. Regulation of genetic imprinting, and DRIP1/2, RAWUL domain: F24B9.22, T7P1.22, F2D10.22, F8A12.22, MDK4.17, F27F23.20, AGL23, T28K15.15, AGL36, AGL96, MPL12.8, AGL28, MXC7.9, F15A17.50, F28O9.100, F13M14.12, F6D8.32, ADM
Mostly uncharacterized, incl. Regulation of genetic imprinting, and DRIP1/2, RAWUL domain: F24B9.22, T7P1.22, F2D10.22, F8A12.22, F27F23.20, T28K15.15, MPL12.8, MXC7.9, F15A17.50, F28O9.100, F13M14.12, F6D8.32, ADM
Mixed, incl. ENT domain: T7P1.22, F8A12.22, T28K15.15, MPL12.8, F28O9.100
Mixed, incl. Regulation of genetic imprinting, and Transport and Golgi organisation 2: F2D10.22, F27F23.20, F15A17.50, F13M14.12, ADM
Mixed, incl. SAD/SRA domain, and E3 ubiquitin-protein ligase SINA-like, plant: T13D8.27, Q5Q0C6_ARATH, T12I7.8, ORTH3, FBL21, HDG10, F25C20.2, T3A5.100, F1O11.19, F13F21.27
Mixed, incl. E3 ubiquitin-protein ligase SINA-like, plant, and Protein serine/threonine/tyrosine kinase activity: Q5Q0C6_ARATH, T12I7.8, F25C20.2, T3A5.100, F13F21.27
Mixed, incl. Homeobox-leucine zipper protein GLABRA2/ANL2/PDF2/ATML1-like, and Seed morphogenesis: MTG10.14, PHE1, T2P4.13, DME, FH5, SUVH7, HDG9, HDG6, MPC, T8O18.3, HDG3
Seed morphogenesis, and Homeobox-leucine zipper protein GLABRA2/ANL2/PDF2/ATML1-like: MTG10.14, FH5, HDG9, MPC, HDG3
Heat shock protein HSP14.7/HSP23.5/HSP23.6-like, and Small heat shock protein: AT4G16555, HSP23.5, F28O16.14, HSP17.4B, HSP17.6B
Mixed, incl. Kelch repeat F-box protein SAGL1-like, and Transcription factor IBH1-like, bHLH domain: B3H692_ARATH, F6I18.120, BHLH69, SKIP30, MYB3R2
DDE transposase sub-family, and Beta-glucanase: K18P6.2, Q9LJL8_ARATH, T22E16.10, BGAL12, XTH2
Mixed, incl. Tetraspani, plant, and Mlo family: F6P23.20, F2D10.17, TET10, F12K22.22, AGL46, F4IK72_ARATH, GDPDL5, MLO8, LAZ5, MLO15, TET15, F7N22.1, TET5, PGRL1B, F14G9.17, T17A5.17, MDH9.23, MSG15.3, TET6, F15D2.21, MLO10, T30N20_20, MMI9.4, CYP94B3, TET2, MLP328
Mostly uncharacterized, incl. Embryo-specific protein 3, (ATS3), and Transport and Golgi organisation 2: F2D10.17, AGL46, F4IK72_ARATH, GDPDL5, F7N22.1, T17A5.17, MDH9.23, MSG15.3, F15D2.21, MMI9.4, MLP328
Mixed, incl. Transport and Golgi organisation 2, and Glucose-methanol-choline oxidoreductase: F2D10.17, F4IK72_ARATH, GDPDL5, T17A5.17, MDH9.23, MSG15.3
Tetraspani, plant, and Mlo family: TET10, MLO8, MLO15, TET15, TET5, TET6, MLO10, TET2
Mostly uncharacterized, incl. Helix loop helix domain, and Aluminium activated malate transporter: AT4G00955, RALFL3, A8MQ81_ARATH, A8MRI4_ARATH, TRFL10, T9L24.49, IRE3, CIP4.1, RL1, A_TM018A10.16, ALMT10, F18F4.180, EMB1025, SCRL5, LCR73, F8B4.140, A_TM018A10, T10P11, Q3EAE0_ARATH, BHLH155, T14C9.1, BHLH153, RIE1, PP2C52, SON1, REM16, BHLH137, F11I4.17, T31K7.4, EDR4, MKD10.60, BHLH36, LUP5, ARID2, T1N15.27, T30E16.26, Q9LTU7_ARATH, RLK902, MEE47, DOF4.1, RAX3, WBC30, RAX2, F6D8.13, BHLH168
Mostly uncharacterized, incl. Aluminium activated malate transporter, and Transcription factor LHW-like: AT4G00955, TRFL10, IRE3, CIP4.1, RL1, A_TM018A10.16, ALMT10, F18F4.180, EMB1025, F8B4.140, Q3EAE0_ARATH, BHLH155, BHLH153, BHLH137, F11I4.17, EDR4, BHLH36, LUP5, ARID2, T1N15.27, RLK902, MEE47, DOF4.1, RAX3, RAX2, BHLH168
Mostly uncharacterized, incl. Aluminium activated malate transporter, and LRAT domain: AT4G00955, IRE3, A_TM018A10.16, ALMT10, F18F4.180, EMB1025, Q3EAE0_ARATH, F11I4.17, T1N15.27, MEE47, DOF4.1
Mixed, incl. LRAT domain, and Protein of unknown function DUF688: AT4G00955, A_TM018A10.16, Q3EAE0_ARATH, MEE47, DOF4.1
Mostly uncharacterized, incl. Transcription factor LHW-like, and The ELM2 (Egl-27 and MTA1 homology 2) domain is a small domain of unknown function. It is found in the MTA1 protein that is part of the NuRD complex PUBMED:10226007. The domain is usually found to the N terminus of a myb-like DNA binding domain SANT ...: TRFL10, RL1, BHLH155, BHLH153, BHLH137, BHLH36, LUP5, ARID2, RAX3, RAX2, BHLH168
Mixed, incl. Transcription factor LHW-like, and The ELM2 (Egl-27 and MTA1 homology 2) domain is a small domain of unknown function. It is found in the MTA1 protein that is part of the NuRD complex PUBMED:10226007. The domain is usually found to the N terminus of a myb-like DNA binding domain SANT ...: TRFL10, BHLH155, ARID2, RAX3, BHLH168
Mostly uncharacterized, incl. B3 domain-containing protein REM16-like, and Late embryogenesis abundant protein 1/2/D7: RALFL3, A8MQ81_ARATH, A8MRI4_ARATH, T9L24.49, SCRL5, LCR73, A_TM018A10, T10P11, T14C9.1, RIE1, PP2C52, SON1, REM16, T31K7.4, MKD10.60, T30E16.26, Q9LTU7_ARATH, WBC30, F6D8.13
Mixed, incl. Late embryogenesis abundant protein 1/2/D7, and ABC transporter family G domain: A8MQ81_ARATH, T9L24.49, MKD10.60, T30E16.26, WBC30, F6D8.13
Mixed, incl. Defensin, plant, and Peptidyl-threonine dephosphorylation: LCR73, A_TM018A10, T10P11, RIE1, PP2C52
Jacalin-like lectin domain, and F-box associated domain, type 3: Q3EAT4_ARATH, F12M16.25, K21P3.14, JAL45, F13I12.190
Mixed, incl. Domain of unknown function (DUF4371), and ESC/E(Z) complex: AT3G30525, AT1G72275, AT2G35555, T6I14.6, F5A13.9, F4ICS6_ARATH, F28N16.1, F4IJB0_ARATH, F4IKG5_ARATH, F4J326_ARATH, F4J480_ARATH, F4J5F9_ARATH, F4J921_ARATH, SBT3.15, F4K1D8_ARATH, T1G16.4, T32B20.20, F3F24.50, F12E4.100, MYH19.17, YUP8H12.18, T6K21.30, M3E9.190, M820_ARATH, M240_ARATH, Cdf2, T26G12.24, Q3E970_ARATH, T26G12.23, Q5Q0C8_ARATH, T26B15.6, Q8H130_ARATH, F6N15.21, Q8RWI0_ARATH, HIPL2, ALP1, T32G9.31, F8D11.16, T10D10.2, MJC20.8, MPO12.6, K10A8.130, K23F3.4, Q9LK91_ARATH, F9G14.260, T14E10_140, T14D3.140, T18D12_100, DMP5, F22F7.12, F26O13.180, F24M12.110, F11F8_26, F7B19.11, T27E11.90, F7K2.100, F7H1.6, F3H7.4
Mixed, incl. Domain of unknown function (DUF4371), and Glucose/Sorbosone dehydrogenase: AT2G35555, T6I14.6, F5A13.9, F28N16.1, F4IJB0_ARATH, F4J326_ARATH, F4J480_ARATH, F4J5F9_ARATH, F4J921_ARATH, SBT3.15, F12E4.100, MYH19.17, YUP8H12.18, T6K21.30, M3E9.190, Cdf2, T26G12.24, T26G12.23, Q5Q0C8_ARATH, T26B15.6, Q8H130_ARATH, F6N15.21, Q8RWI0_ARATH, HIPL2, T32G9.31, F8D11.16, T10D10.2, K10A8.130, K23F3.4, T14E10_140, T18D12_100, DMP5, F26O13.180, F24M12.110, F7B19.11, T27E11.90, F7K2.100, F7H1.6, F3H7.4
Mixed, incl. Domain of unknown function (DUF4371), and Glucose/Sorbosone dehydrogenase: AT2G35555, F5A13.9, F28N16.1, F4IJB0_ARATH, F4J326_ARATH, F4J480_ARATH, F4J5F9_ARATH, F4J921_ARATH, SBT3.15, MYH19.17, YUP8H12.18, T6K21.30, M3E9.190, Cdf2, T26G12.24, T26G12.23, Q5Q0C8_ARATH, T26B15.6, Q8H130_ARATH, F6N15.21, Q8RWI0_ARATH, HIPL2, T32G9.31, F8D11.16, T14E10_140, T18D12_100, F24M12.110, F7B19.11, T27E11.90, F7K2.100, F7H1.6, F3H7.4
Mixed, incl. Domain of unknown function (DUF4371), and Glucose/Sorbosone dehydrogenase: AT2G35555, F5A13.9, F28N16.1, F4J480_ARATH, F4J5F9_ARATH, SBT3.15, MYH19.17, YUP8H12.18, T6K21.30, M3E9.190, Cdf2, T26G12.24, T26G12.23, Q5Q0C8_ARATH, T26B15.6, Q8H130_ARATH, F6N15.21, Q8RWI0_ARATH, HIPL2, T32G9.31, F8D11.16, T14E10_140, T18D12_100, F24M12.110, T27E11.90
Mixed, incl. Domain of unknown function (DUF4371), and Glucose/Sorbosone dehydrogenase: AT2G35555, F5A13.9, F28N16.1, F4J480_ARATH, F4J5F9_ARATH, SBT3.15, MYH19.17, T6K21.30, M3E9.190, T26G12.24, T26G12.23, Q5Q0C8_ARATH, T26B15.6, Q8RWI0_ARATH, HIPL2, T32G9.31, F8D11.16, T14E10_140, T18D12_100, F24M12.110
Mixed, incl. Domain of unknown function (DUF4371), and Glucose/Sorbosone dehydrogenase: F5A13.9, F4J480_ARATH, MYH19.17, T6K21.30, T26G12.24, T26G12.23, Q5Q0C8_ARATH, T26B15.6, Q8RWI0_ARATH, HIPL2, T32G9.31, F8D11.16, F24M12.110
Glucose/Sorbosone dehydrogenase, and Domain of unknown function (DUF4371): F4J480_ARATH, MYH19.17, T6K21.30, T32G9.31, F8D11.16
Mixed, incl. Sigma intracellular receptor 2, and ER body: YUP8H12.18, Cdf2, Q8H130_ARATH, F6N15.21, T27E11.90
